Organism: Cucumis sativus
Source: MapMan bin assignment (MapMan store resource 536)

Chlorophyllase (3):
csav3_5g025230, csav3_2g013640, csav3_2g013440

Dephytylase (1):
csav3_6g002450

7-hydroxymethyl a reductase (1):
csav3_3g011480

B reductase complex (2):
csav3_1g024260, csav3_6g004470

PAO-phyllobilin pathway (6):
csav3_6g031220, csav3_5g003370, csav3_2g016720, csav3_2g016730, csav3_7g030660, csav3_1g014120

MapMan bin: Coenzyme metabolism > chlorophyll metabolism > chlorophyll catabolism
Identifier: 7.13.2
Parent bin: Coenzyme metabolism > chlorophyll metabolism
Child terms with annotated genes: Coenzyme metabolism > chlorophyll metabolism > chlorophyll catabolism > chlorophyllase (CLH) (3); Coenzyme metabolism > chlorophyll metabolism > chlorophyll catabolism > chlorophyll dephytylase (CLD) (1); Coenzyme metabolism > chlorophyll metabolism > chlorophyll catabolism > 7-hydroxymethyl chlorophyll(ide) a reductase (HCAR) (1); Coenzyme metabolism > chlorophyll metabolism > chlorophyll catabolism > chlorophyll b reductase complex (2); Coenzyme metabolism > chlorophyll metabolism > chlorophyll catabolism > PAO-phyllobilin pathway (6)
